Organism: Lotus japonicus
Source: MapMan bin assignment (MapMan store resource 543)

Genes assigned to this bin (2):
- lotjagi1g1v0240000
- lotjagi4g1v0087900

MapMan bin: Cell wall organisation > pectin > modification and degradation > pectin-dependent cell adhesion > pectin methyltransferase (QUA2)
Identifier: 21.3.5.5.2
Parent bin: Cell wall organisation > pectin > modification and degradation > pectin-dependent cell adhesion
